# Longevity regulating pathway - Vicugna pacos (alpaca)
KEGG pathway vpc04211
Organism: Vicugna pacos (alpaca) (Eukaryotes > Animals > Mammals > Artiodactyla)
Projected from a reference pathway through KEGG orthologs, so not all of it need apply to this organism.
Class: Organismal Systems > Aging

Interactions and regulation (reference wiring, genes placed by orthology)
* KL inhibits INSR and IRS1/IRS4/102538912 [IRS3].
* INSR activates IRS1/IRS4/102538912 [IRS3].
* IRS1/IRS4/102538912 [IRS3] activates PIK3CD group (PIK3CD, PIK3CB, PIK3CA, PIK3R1, PIK3R3, PIK3R2).
* PIK3CD group activates Phosphatidylinositol-3,4,5-trisphosphate.
* Phosphatidylinositol-3,4,5-trisphosphate activates AKT1/AKT3/AKT2.
* AKT1/AKT3/AKT2 activates ADCY1 group (ADCY1, ADCY2, ADCY3, ADCY4, ADCY5, ADCY6, ADCY7, ADCY8, ADCY9).
* AKT1/AKT3/AKT2 activates MTOR/RPTOR/AKT1S1 by phosphorylation.
* AKT1/AKT3/AKT2 inhibits the complex of TSC2 + TSC1.
* AKT1/AKT3/AKT2 inhibits FOXO1/FOXO3 by phosphorylation.
* ADCY1 group activates 3',5'-Cyclic AMP.
* 3',5'-Cyclic AMP activates PRKACB/PRKACA.
* PRKACB/PRKACA inhibits FOXO1/FOXO3 by phosphorylation.
* PRKACB/PRKACA induces expression of EHMT2/EHMT1.
* FOXO1/FOXO3 induces expression of SOD2, CAT and ATG5.
* The complex of TSC2 + TSC1 inhibits RHEB.
* RHEB activates MTOR/RPTOR/AKT1S1.
* MTOR/RPTOR/AKT1S1 activates RPS6KB1/RPS6KB2 by phosphorylation.
* MTOR/RPTOR/AKT1S1 inhibits the complex of ULK1 + RB1CC1 + ATG13 + ATG101 and EIF4EBP1 by phosphorylation.
* EIF4EBP1 inhibits EIF4E/EIF4E1B/EIF4E2.
* INS activates INSR.
* IGF1 activates IGF1R.
* IGF1R activates HRAS/KRAS/NRAS.
* HRAS/KRAS/NRAS activates PIK3CD group.
* KL inhibits IGF1R.
* Sirolimus activates MTOR/RPTOR/AKT1S1.
* ADIPOQ activates ADIPOR1/ADIPOR2.
* ADIPOR1/ADIPOR2 activates APPL1.
* APPL1 activates Calcium cation.
* Calcium cation activates CAMKK2.
* CAMKK2 activates PRKAA1 group (PRKAA1, PRKAA2, PRKAB1, PRKAB2, PRKAG2, PRKAG3, PRKAG1) and CAMK4 by phosphorylation.
* PRKAA1 group activates the complex of TSC2 + TSC1 by phosphorylation.
* PRKAA1 group activates NAD+.
* PRKAA1 group inhibits MTOR/RPTOR/AKT1S1.
* PRKAA1 group activates FOXO1/FOXO3.
* NAD+ activates SIRT1.
* SIRT1 activates PPARGC1A and FOXO1/FOXO3.
* SIRT1 inhibits BAX, TP53, NFKB1/RELA and PPARG.
* CAMK4 indirectly induces expression of PPARGC1A.
* Metformin indirectly activates PRKAA1 group.
* Metformin indirectly inhibits MTOR/RPTOR/AKT1S1.
* AMP indirectly activates STK11.
* STK11 activates PRKAA1 group by phosphorylation.
* TP53 induces expression of SESN1/SESN3/SESN2.
* SESN1/SESN3/SESN2 activates PRKAA1 group.
* Resveratrol indirectly activates SIRT1.

Genes
* PIK3CD (102524821): phosphatidylinositol 4,5-bisphosphate 3-kinase catalytic subunit delta isoform [K00922; EC 2.7.1.153]
* PIK3CB (102540289): phosphatidylinositol 4,5-bisphosphate 3-kinase catalytic subunit beta isoform [K00922; EC 2.7.1.153]
* PIK3CA (102543068): phosphatidylinositol 4,5-bisphosphate 3-kinase catalytic subunit alpha isoform [K00922; EC 2.7.1.153]
* BAX (102543566): apoptosis regulator BAX isoform X1 [K02159]
* NFKB1 (102532161): nuclear factor NF-kappa-B p105 subunit isoform X1 [K02580]
* PIK3R1 (102532395): phosphatidylinositol 3-kinase regulatory subunit alpha isoform X1 [K02649]
* PIK3R3 (102536225): phosphoinositide-3-kinase regulatory subunit alpha/beta/delta [K02649]
* PIK3R2 (102536302): phosphatidylinositol 3-kinase regulatory subunit beta [K02649]
* HRAS (102525363): GTPase HRas isoform X1 [K02833]
* EIF4E (102529862): translation initiation factor 4E [K03259]
* EIF4E1B (102533224): translation initiation factor 4E [K03259]
* EIF4E2 (102533347): translation initiation factor 4E [K03259]
* CAT (102545088): catalase [K03781; EC 1.11.1.6]
* PRKACB (102528179): cAMP-dependent protein kinase catalytic subunit beta isoform X1 [K04345; EC 2.7.11.11]
* PRKACA (102534902): cAMP-dependent protein kinase catalytic subunit alpha [K04345; EC 2.7.11.11]
* ATF4 (102531881): cyclic AMP-dependent transcription factor ATF-4 [K04374]
* ATF2 (102542128): cyclic AMP-dependent transcription factor ATF-2 isoform X1 [K04450]
* TP53 (102530959): cellular tumor antigen p53 [K04451]
* AKT1 (102526860): RAC-alpha serine/threonine-protein kinase isoform X1 [K04456; EC 2.7.11.1]
* AKT3 (102542031): RAC-gamma serine/threonine-protein kinase isoform X1 [K04456; EC 2.7.11.1]
* AKT2 (102546009): RAC-beta serine/threonine-protein kinase isoform X1 [K04456; EC 2.7.11.1]
* INS (116285510): insulin [K04526]
* INSR (102544508): insulin receptor isoform X3 [K04527; EC 2.7.10.1]
* SOD2 (102543832): superoxide dismutase [Mn], mitochondrial [K04564; EC 1.15.1.1]
* RPS6KB1 (102538050): ribosomal protein S6 kinase beta-1 isoform X1 [K04688; EC 2.7.11.1]
* RPS6KB2 (102544969): ribosomal protein S6 kinase beta-2 [K04688; EC 2.7.11.1]
* RELA (102540197): transcription factor p65 isoform X1 [K04735]
* IGF1R (102535933): insulin-like growth factor 1 receptor [K05087; EC 2.7.10.1]
* IGF1 (102527219): insulin-like growth factor I isoform X1 [K05459]
* CAMK4 (102539084): calcium/calmodulin-dependent protein kinase type IV isoform X2 [K05869; EC 2.7.11.17]
* CREB1 (102531048): cyclic AMP-responsive element-binding protein 1 isoform X1 [K05870]
* PRKAA1 (102535416): 5'-AMP-activated protein kinase catalytic subunit alpha-1 [K07198; EC 2.7.11.31]
* PRKAA2 (102539712): 5'-AMP-activated protein kinase catalytic subunit alpha-2 [K07198; EC 2.7.11.31]
* PRKAB1 (102544672): 5'-AMP-activated protein kinase subunit beta-1 isoform X2 [K07199]
* PRKAB2 (102545566): 5'-AMP-activated protein kinase subunit beta-2 isoform X1 [K07199]
* PRKAG2 (102525133): 5'-AMP-activated protein kinase subunit gamma-2 [K07200]
* PRKAG3 (102535505): LOW QUALITY PROTEIN: 5'-AMP-activated protein kinase subunit gamma-3 [K07200]
* PRKAG1 (102535634): 5'-AMP-activated protein kinase subunit gamma-1 isoform X1 [K07200]
* FOXO1 (102532040): LOW QUALITY PROTEIN: forkhead box protein O1 [K07201]
* PPARGC1A (102526442): peroxisome proliferator-activated receptor gamma coactivator 1-alpha isoform X2 [K07202]
* MTOR (102529880): LOW QUALITY PROTEIN: serine/threonine-protein kinase mTOR [K07203; EC 2.7.11.1]
* RPTOR (102525985): LOW QUALITY PROTEIN: regulatory-associated protein of mTOR [K07204]
* EIF4EBP1 (102534065): eukaryotic translation initiation factor 4E-binding protein 1 [K07205]
* TSC1 (102545424): hamartin isoform X1 [K07206]
* TSC2 (102524933): LOW QUALITY PROTEIN: tuberin [K07207]
* RHEB (102535181): GTP-binding protein Rheb [K07208]
* ADIPOQ (102528589): adiponectin [K07296]
* ADIPOR1 (102531412): adiponectin receptor protein 1 isoform X1 [K07297]
* ADIPOR2 (102537999): adiponectin receptor protein 2 isoform X1 [K07297]
* STK11 (102544676): serine/threonine-protein kinase STK11 isoform X1 [K07298; EC 2.7.11.1]
* CAMKK2 (102538414): calcium/calmodulin-dependent protein kinase kinase 2 isoform X5 [K07359; EC 2.7.11.17]
* KRAS (102529990): GTPase KRas isoform X2 [K07827]
* NRAS (102534785): GTPase NRas [K07828]
* ADCY1 (102538400): LOW QUALITY PROTEIN: adenylate cyclase type 1 [K08041; EC 4.6.1.1]
* ADCY2 (102539698): adenylate cyclase type 2 isoform X1 [K08042; EC 4.6.1.1]
* ADCY3 (102536207): adenylate cyclase type 3 isoform X5 [K08043; EC 4.6.1.1]
* ADCY4 (102544207): adenylate cyclase type 4 [K08044; EC 4.6.1.1]
* ADCY5 (102534219): adenylate cyclase type 5 [K08045; EC 4.6.1.1]
* ADCY6 (102532587): adenylate cyclase type 6 isoform X1 [K08046; EC 4.6.1.1]
* ADCY7 (102529498): adenylate cyclase type 7 isoform X2 [K08047; EC 4.6.1.1]
* ADCY8 (102543885): adenylate cyclase type 8 isoform X1 [K08048; EC 4.6.1.1]
* ADCY9 (102535401): adenylate cyclase type 9 [K08049; EC 4.6.1.1]
* ATG13 (102535524): autophagy-related protein 13 [K08331]
* ATG5 (102526630): autophagy-related protein 5 [K08339]
* PPARG (102544597): peroxisome proliferator-activated receptor gamma isoform X1 [K08530]
* APPL1 (102543824): DCC-interacting protein 13-alpha isoform X1 [K08733]
* CREB5 (102540303): cyclic AMP-responsive element-binding protein 5 isoform X5 [K09047]
* CREB3L3 (102534415): cyclic AMP-responsive element-binding protein 3-like protein 3 isoform X1 [K09048]
* CREB3L4 (102534951): cyclic AMP-responsive element-binding protein 3-like protein 4 isoform X1 [K09048]
* CREB3L1 (102538690): cyclic AMP-responsive element-binding protein 3-like protein 1 [K09048]
* CREB3 (102541872): cyclic AMP-responsive element-binding protein 3 [K09048]
* CREB3L2 (102544965): cyclic AMP-responsive element-binding protein 3-like protein 2 [K09048]
* ATF6B (102530505): cyclic AMP-dependent transcription factor ATF-6 beta [K09049]
* FOXO3 (102530369): LOW QUALITY PROTEIN: forkhead box protein O3 [K09408]
* SESN1 (102530886): sestrin 1/3 [K10141]
* SESN3 (102533836): sestrin 1/3 [K10141]
* SIRT1 (102525222): LOW QUALITY PROTEIN: NAD-dependent protein deacetylase sirtuin-1 [K11411; EC 2.3.1.286]
* EHMT2 (102527884): LOW QUALITY PROTEIN: histone-lysine N-methyltransferase EHMT2 [K11420; EC 2.1.1.355]
* EHMT1 (102539319): LOW QUALITY PROTEIN: histone-lysine N-methyltransferase EHMT1 [K11420; EC 2.1.1.355]
* KL (102527761): klotho [K14756; EC 3.2.1.31]
* IRS1 (102533840): insulin receptor substrate 1 [K16172]
* AKT1S1 (102525299): proline-rich AKT1 substrate 1 [K16184]
* 102538912: insulin receptor substrate 3 [K17445]
* IRS4 (102528920): LOW QUALITY PROTEIN: insulin receptor substrate 4 [K17446]
* RB1CC1 (102536494): RB1-inducible coiled-coil protein 1 [K17589]
* ATG101 (102530520): autophagy-related protein 101 [K19730]
* SESN2 (102538533): sestrin 2 [K20394]
* ULK1 (102537655): serine/threonine-protein kinase ULK1 isoform X1 [K21357; EC 2.7.11.1]
